Glutathione metabolism in Jaapia argillacea MUCL 33604

Class: Sulfur metabolism. Proteins placed by automatic annotation (unreviewed entries).

Member: gamma-glutamyltransferase (EC 2.3.2.2); glutathione gamma-glutamate hydrolase (EC 3.4.19.13). Genes: JAAARDRAFT_47513 (A0A067PS95)
  an N-terminal (5-L-glutamyl)-[peptide] + an alpha-amino acid = 5-L-glutamyl amino acid + an N-terminal L-alpha-aminoacyl-[peptide] [RHEA:23904]
  an S-substituted glutathione + H2O = an S-substituted L-cysteinylglycine + L-glutamate [RHEA:59468]
  glutathione + H2O = L-cysteinylglycine + L-glutamate [RHEA:28807]
Member: glutathione gamma-glutamate hydrolase (EC 3.4.19.13); gamma-glutamyltransferase (EC 2.3.2.2). Genes: JAAARDRAFT_175189 (A0A067QAT4)
  an S-substituted glutathione + H2O = an S-substituted L-cysteinylglycine + L-glutamate [RHEA:59468]
  an N-terminal (5-L-glutamyl)-[peptide] + an alpha-amino acid = 5-L-glutamyl amino acid + an N-terminal L-alpha-aminoacyl-[peptide] [RHEA:23904]
  glutathione + H2O = L-cysteinylglycine + L-glutamate [RHEA:28807]
